Lipoarabinomannan (LAM) biosynthesis - Mycobacterium simiae
KEGG pathway msim00571
Organism: Mycobacterium simiae (Prokaryotes > Bacteria > Actinomycetota > Mycobacterium)
Derived from the reference map by orthology, which does not show that the pathway is active here.
Class: Metabolism > Glycan biosynthesis and metabolism

Lipoarabinomannan (LAM), as well as structurally related lipomannan (LM) and phosphatidylinositol mannosides (PIMs), are major glycolipids found on the mycobacterial cell wall. LAM is synthesized from phosphatidylinositol (PI) and in a biochemical pathway of PI => PIMs => LM =>LAM. Structually, LAM and LM are an extension of PIMs containing an alpha1,6-linked mannan core with alpha1,2-monomannose side chains. The mannan core of LAM is in turn arabinosylated by a linear alpha1,5-linked Araf backbone, punctutated by alpha1,3-linked branching. LAM can be substituted by several capping motifs, which determine the ability of LAM to modulate the immune response through the interaction with different receptors containing C-type lectins (map04625). It has been shown that the immunomodulatory properties of LAM and related glycolipids contribute to the survival of Mycobacteriaum tuberculosis, the causative agent of tuberculosis (map05152).

Reactions
- Tetraacylated phosphatidyl-myo-inositol dimannoside => Tetraacylated phosphatidyl-myo-inositol trimannoside. GDP-D-mannose + Tetraacylated phosphatidyl-myo-inositol dimannoside <=> GDP + Tetraacylated phosphatidyl-myo-inositol trimannoside (R11995, EC 2.4.1.-). Catalysed by alpha-1,6-mannosyltransferase: MSIM_44630.
- beta-D-Mannosylphosphodecaprenol + Triacylated phosphatidyl-myo-inositol tetramannoside => Triacylated phosphatidyl-myo-inositol pentamannoside. beta-D-Mannosylphosphodecaprenol + Triacylated phosphatidyl-myo-inositol tetramannoside <=> Decaprenol phosphate + Triacylated phosphatidyl-myo-inositol pentamannoside (R11997, EC 2.4.1.-). Catalysed by alpha-1,2-mannosyltransferase: pimE (MSIM_38170).
- beta-D-Mannosylphosphodecaprenol + Tetraacylated phosphatidyl-myo-inositol tetramannoside => Tetraacylated phosphatidyl-myo-inositol pentamannoside. beta-D-Mannosylphosphodecaprenol + Tetraacylated phosphatidyl-myo-inositol tetramannoside <=> Decaprenol phosphate + Tetraacylated phosphatidyl-myo-inositol pentamannoside (R11998, EC 2.4.1.-). Catalysed by alpha-1,2-mannosyltransferase: pimE.
- GDP-D-mannose + 1-Phosphatidyl-D-myo-inositol => Phosphatidyl-myo-inositol monomannoside. GDP-D-mannose + 1-Phosphatidyl-D-myo-inositol <=> GDP + Phosphatidyl-myo-inositol monomannoside (R12038, EC 2.4.1.345). Catalysed by phosphatidyl-myo-inositol alpha-mannosyltransferase: pimA (MSIM_04150).
- Phosphatidyl-myo-inositol monomannoside => Triacylated phosphatidyl-myo-inositol monomannoside. Acyl-CoA + Phosphatidyl-myo-inositol monomannoside <=> CoA + Triacylated phosphatidyl-myo-inositol monomannoside (R12039, EC 2.3.1.265). Catalysed by phosphatidylinositol dimannoside acyltransferase: MSIM_04160.
- Triacylated phosphatidyl-myo-inositol monomannoside => Triacylated phosphatidyl-myo-inositol dimannoside. GDP-D-mannose + Triacylated phosphatidyl-myo-inositol monomannoside <=> GDP + Triacylated phosphatidyl-myo-inositol dimannoside (R12041, EC 2.4.1.346). Catalysed by phosphatidyl-myo-inositol dimannoside synthase: MSIM_45980.
- Triacylated phosphatidyl-myo-inositol dimannoside => Triacylated phosphatidyl-myo-inositol trimannoside. GDP-D-mannose + Triacylated phosphatidyl-myo-inositol dimannoside <=> GDP + Triacylated phosphatidyl-myo-inositol trimannoside (R11994, EC 2.4.1.-). Catalysed by alpha-1,6-mannosyltransferase: MSIM_44630.
- Phosphatidyl-myo-inositol monomannoside => Phosphatidyl-myo-inositol dimannoside. GDP-D-mannose + Phosphatidyl-myo-inositol monomannoside <=> GDP + Phosphatidyl-myo-inositol dimannoside (R12040, EC 2.4.1.346). Catalysed by phosphatidyl-myo-inositol dimannoside synthase: MSIM_45980.
- Phosphatidyl-myo-inositol dimannoside => Triacylated phosphatidyl-myo-inositol dimannoside. Acyl-CoA + Phosphatidyl-myo-inositol dimannoside <=> CoA + Triacylated phosphatidyl-myo-inositol dimannoside (R12042, EC 2.3.1.265). Catalysed by phosphatidylinositol dimannoside acyltransferase: MSIM_04160.

Other genes on the map
- MSIM_00530: mannosyltransferase [K14340; EC 2.4.1.-]
- MSIM_19580: mannosyltransferase [K14340; EC 2.4.1.-]
- MSIM_46140: hypothetical protein [K14337; EC 2.4.1.-]
- MSIM_02220: membrane protein [K14339; EC 2.4.1.-]
- MSIM_46050: hypothetical protein [K13671; EC 2.4.1.-]
- embC (MSIM_26100): putative arabinosyltransferase C [K11387; EC 2.4.2.-]
- MSIM_25940: membrane protein [K13687; EC 2.4.2.-]
- aftC (MSIM_04740): alpha-(1->3)-arabinofuranosyltransferase [K16647; EC 2.4.2.47]
- MSIM_20330: membrane protein [K16648; EC 2.4.2.-]
- MSIM_17070: hypothetical protein [K23176]
